Methane metabolism - Tessaracoccus defluvii
KEGG pathway tdf00680
Organism: Tessaracoccus defluvii (Prokaryotes > Bacteria > Actinomycetota > Tessaracoccus)
The steps and any description are KEGG's general ones. This genome's genes are matched to them by orthology.
Class: Metabolism > Energy metabolism

Methane is metabolized principally by methanotrophs and methanogens in the global carbon cycle. Methanotrophs consume methane as the only source of carbon, while methanogens produce methane as a metabolic byproduct. Methylotrophs, which are microorganisms that can obtain energy for growth by oxidizing one-carbon compounds, such as methanol and methane, are situated between methanotrophs and methanogens. Methanogens can obtain energy for growth by converting a limited number of substrates to methane under anaerobic conditions. Three types of methanogenic pathways are known: CO2 to methane, methanol to methane, and acetate to methane. Methanogens use 2-mercaptoethanesulfonate (CoM; coenzyme M) as the terminal methyl carrier in methanogenesis and have four enzymes for CoM biosynthesis. Coenzyme B-Coenzyme M heterodisulfide reductase (Hdr), requiring for the final reaction steps of methanogenic pathway, is divided into two types: cytoplasmic HdrABC in most methanogens and membrane-bound HdrED in Methanosarcina species. In methanotrophs and methyltrophs methane is oxidized to form formaldehyde, which is at the diverging point for further oxidation to CO2 for energy source and assimilation for biosynthesis. There are three pathways that convert formaldehyde to C2 or C3 compounds: serine pathway, ribulose monophosphate pathway, and xylulose monophosphate pathway. The first two pathways are found in prokaryotes and the third is found in yeast. As a special case of methylotrophs, various amines can be used as carbon sources in trimethylamine metabolism.

Serine biosynthesis, glycerate-3P => serine (module M00020, complete in this genome)
1) 3-Phospho-D-glycerate => 3-Phosphonooxypyruvate. 3-Phospho-D-glycerate + NAD+ <=> 3-Phosphonooxypyruvate + NADH + H+ (R01513, EC 1.1.1.95). Catalysed by D-3-phosphoglycerate dehydrogenase / 2-oxoglutarate reductase: serA (H9L22_04445).
2) 3-Phosphonooxypyruvate => O-Phospho-L-serine. O-Phospho-L-serine + 2-Oxoglutarate <=> 3-Phosphonooxypyruvate + L-Glutamate (R04173, EC 2.6.1.52). Catalysed by phosphoserine aminotransferase: H9L22_11310.
3) O-Phospho-L-serine => L-Serine. O-Phospho-L-serine + H2O <=> L-Serine + Orthophosphate (R00582, EC 3.1.3.3). Catalysed by phosphoserine phosphatase: serB (H9L22_17175).

Formaldehyde assimilation, ribulose monophosphate pathway (module M00345, partly present)
1) D-Ribulose 5-phosphate + Formaldehyde => D-arabino-Hex-3-ulose 6-phosphate. Reaction R05338. No gene is listed for this step.
2) D-arabino-Hex-3-ulose 6-phosphate => D-Fructose 6-phosphate. Reaction R05339. No gene is listed for this step.
3) D-Fructose 6-phosphate => D-Fructose 1,6-bisphosphate. ATP + D-Fructose 6-phosphate <=> ADP + D-Fructose 1,6-bisphosphate (R00756, EC 2.7.1.11). Catalysed by 6-phosphofructokinase 1: H9L22_06225; ATP-dependent phosphofructokinase / diphosphate-dependent phosphofructokinase: H9L22_16995.
4) D-Fructose 1,6-bisphosphate <=> D-Glyceraldehyde 3-phosphate. D-Fructose 1,6-bisphosphate <=> Glycerone phosphate + D-Glyceraldehyde 3-phosphate (R01068, EC 4.1.2.13). Catalysed by fructose-bisphosphate aldolase, class II: fbaA (H9L22_11940).

Further reactions
* Glycine => L-Serine. 5,10-Methylenetetrahydrofolate + Glycine + H2O <=> Tetrahydrofolate + L-Serine (R00945, EC 2.1.2.1). Catalysed by glycine hydroxymethyltransferase: H9L22_11560.
* 2-Phospho-D-glycerate <=> Phosphoenolpyruvate. 2-Phospho-D-glycerate <=> Phosphoenolpyruvate + H2O (R00658, EC 4.2.1.11). Catalysed by enolase 1/2/3: eno (H9L22_10105).
* Oxaloacetate => (S)-Malate. (S)-Malate + NAD+ <=> Oxaloacetate + NADH + H+ (R00342, EC 1.1.1.37). Catalysed by malate dehydrogenase: H9L22_08805.
* Acetate <=> Acetyl phosphate. ATP + Acetate <=> ADP + Acetyl phosphate (R00315, EC 2.7.2.1). Catalysed by acetate kinase: H9L22_13220.
* Acetyl phosphate <=> Acetyl-CoA. Acetyl-CoA + Orthophosphate <=> CoA + Acetyl phosphate (R00230, EC 2.3.1.8). Catalysed by phosphate acetyltransferase: pta (H9L22_13215).
* (2R)-3-Sulfolactate => 3-Sulfopyruvate. (2R)-3-Sulfolactate + NAD+ <=> 3-Sulfopyruvate + NADH + H+ (R07136, EC 1.1.1.37). Catalysed by malate dehydrogenase: H9L22_08805.
* L-Serine => 5,10-Methylenetetrahydromethanopterin. L-Serine + 5,6,7,8-Tetrahydromethanopterin <=> 5,10-Methylenetetrahydromethanopterin + Glycine + H2O (R09099, EC 2.1.2.1). Catalysed by glycine hydroxymethyltransferase: H9L22_11560.
* 2-Phospho-D-glycerate <=> 3-Phospho-D-glycerate (R01518, EC 5.4.2.11). Catalysed by 2,3-bisphosphoglycerate-dependent phosphoglycerate mutase: H9L22_11620; 2,3-bisphosphoglycerate-dependent phosphoglycerate mutase: H9L22_02740, H9L22_04080.

Modules complete in this genome
* Serine biosynthesis, glycerate-3P => serine (M00020)
